XMP biosynthesis via salvage pathway in Jeotgalicoccus meleagridis

Class: Purine metabolism. Proteins placed by automatic annotation (unreviewed entries).

Sub-pathway: XMP from xanthine
Step 1 of 1: xanthine phosphoribosyltransferase (EC 2.4.2.22). Genes: xpt (JEODO184_00919, A0A6V7RF81)
  XMP + diphosphate = xanthine + 5-phospho-alpha-D-ribose 1-diphosphate [RHEA:10800]
